AGORA2 Pseudomonas stutzeri ATCC 17588 LMG 11199: Tryptophan metabolism
Organism: Pseudomonas stutzeri ATCC 17588 LMG 11199
8 reactions and 14 genes.
Reactions are grouped by the subsystem they have in other AGORA2 strains.

1. Acetyl Coenzyme A C-Acetyltransferase (ACACT1r), EC 2.3.1.9
   2 Acetyl-CoA <-> Acetoacetyl-CoA + CoA  (cytoplasm)
   Genes: Psudomonas_stutzeri_ATCC_17588_LMG_11199__.RAST.CDS.2611 or Psudomonas_stutzeri_ATCC_17588_LMG_11199__.RAST.CDS.2809 or Psudomonas_stutzeri_ATCC_17588_LMG_11199__.RAST.CDS.3029 or Psudomonas_stutzeri_ATCC_17588_LMG_11199__.RAST.CDS.1419 or Psudomonas_stutzeri_ATCC_17588_LMG_11199__.RAST.CDS.2809 or Psudomonas_stutzeri_ATCC_17588_LMG_11199__.RAST.CDS.2611 or Psudomonas_stutzeri_ATCC_17588_LMG_11199__.RAST.CDS.1419 or Psudomonas_stutzeri_ATCC_17588_LMG_11199__.RAST.CDS.3029

2. anthranilate synthase (ANS), EC 4.1.3.27
   chorismate + L-glutamine -> anthranilate + L-glutamate + H+ + Pyruvate  (cytoplasm)
   Genes: 96563.4.641_1.peg or 96563.4.642_2.peg

3. anthranilate phosphoribosyltransferase (ANPRT), EC 2.4.2.18
   anthranilate + 5-Phospho-alpha-D-ribose 1-diphosphate -> Diphosphate + N-(5-Phospho-D-ribosyl)anthranilate  (cytoplasm)
   Genes: 96563.4.1889_5.peg or 96563.4.643_5.peg

4. phosphoribosylanthranilate isomerase (PRAI), EC 5.3.1.24
   N-(5-Phospho-D-ribosyl)anthranilate <-> 1-(2-Carboxyphenylamino)-1-deoxy-D-ribulose 5-phosphate  (cytoplasm)
   Genes: 96563.4.1684_6.peg

5. indole-3-glycerol-phosphate synthase (IGPS), EC 4.1.1.48
   1-(2-Carboxyphenylamino)-1-deoxy-D-ribulose 5-phosphate + H+ -> C-(3-Indolyl)-glycerol 3-phosphate + CO2 + H2O  (cytoplasm)
   Genes: 96563.4.644_9.peg

6. tryptophan synthase (indoleglycerol phosphate) (TRPS1), EC 4.2.1.20
   C-(3-Indolyl)-glycerol 3-phosphate + L-serine -> Glyceraldehyde 3-phosphate + H2O + L-tryptophan  (cytoplasm)
   Genes: 96563.4.2947_11.peg or 96563.4.2948_10.peg

7. (1S,2R)-1-C-(indol-3-yl)glycerol 3-phosphate (TRPS3r), EC 4.2.1.20
   C-(3-Indolyl)-glycerol 3-phosphate <-> Glyceraldehyde 3-phosphate + Indole  (cytoplasm)
   Genes: Psudomonas_stutzeri_ATCC_17588_LMG_11199__.RAST.CDS.84 and Psudomonas_stutzeri_ATCC_17588_LMG_11199__.RAST.CDS.83

8. tryptophan synthase (indole) (TRPS2), EC 4.2.1.122, 4.2.1.20
   Indole + L-serine -> H2O + L-tryptophan  (cytoplasm)
   Genes: Psudomonas_stutzeri_ATCC_17588_LMG_11199__.RAST.CDS.84 and Psudomonas_stutzeri_ATCC_17588_LMG_11199__.RAST.CDS.83